A KEGG organism pathway
Organism: Marinimicrobium sp. C6131 (Prokaryotes > Bacteria > other Gammaproteobacteria > Marinimicrobium)
Projected from a reference pathway through KEGG orthologs, so not all of it need apply to this organism.

## Reactions
- 3-Oxo-OPC8-CoA => OPC6-CoA. OPC6-CoA + Acetyl-CoA <=> CoA + 3-Oxo-OPC8-CoA (R07891, EC 2.3.1.16). Catalysed by acetyl-CoA acyltransferase: fadA (OOT55_05370).
- 3-Oxo-OPC6-CoA => OPC4-CoA. OPC4-CoA + Acetyl-CoA <=> CoA + 3-Oxo-OPC6-CoA (R07895, EC 2.3.1.16). Catalysed by acetyl-CoA acyltransferase: fadA.
- 3-Oxo-OPC4-CoA => (+)-7-Isojasmonic acid CoA. (+)-7-Isojasmonic acid CoA + Acetyl-CoA <=> CoA + 3-Oxo-OPC4-CoA (R07899, EC 2.3.1.16). Catalysed by acetyl-CoA acyltransferase: fadA.
- Phosphatidylcholine => (9Z,12Z,15Z)-Octadecatrienoic acid. Phosphatidylcholine + H2O <=> 1-Acyl-sn-glycero-3-phosphocholine + (9Z,12Z,15Z)-Octadecatrienoic acid (R07859, EC 3.1.1.4). Catalysed by phospholipase A1/A2: OOT55_17080.
- Phosphatidylcholine => (9Z,12Z,15Z)-Octadecatrienoic acid. Phosphatidylcholine + H2O <=> 2-Acyl-sn-glycero-3-phosphocholine + (9Z,12Z,15Z)-Octadecatrienoic acid (R07860, EC 3.1.1.32). Catalysed by phospholipase A1/A2: OOT55_17080.

The pathway described above: alpha-Linolenic acid metabolism - Marinimicrobium sp. C6131
KEGG pathway mke00592
Class: Metabolism > Lipid metabolism
